Organism: Tatumella ptyseos ATCC 33301. Proteins placed by automatic annotation (unreviewed entries).

Sub-pathway: D-fructose 6-phosphate from N-acetylneuraminate
Step 5 of 5: glucosamine-6-phosphate deaminase (EC 3.5.99.6). Genes: nagB (GTPT_2872, A0A085JBI5)
  alpha-D-glucosamine 6-phosphate + H2O = beta-D-fructose 6-phosphate + NH4(+) [RHEA:12172]

Pathway: N-acetylneuraminate degradation (amino-sugar metabolism) in Tatumella ptyseos ATCC 33301.
